Target: Plbd1
Organism: Rattus norvegicus (translated from human by orthology)
Evidence: text mining, prediction, high-throughput screens or automatic expansion of pathway diagrams; not curated as such by hand
Identifier: Q5U2V4
Protein name: Lysosomal leucine aminopeptidase

Text-mined or predicted regulation:
1. Transcription factors without a cited paper, each regulates transcription of Plbd1: A0A8I5ZMQ8, Foxa1, Gata3 [PAZAR, DoRothEA confidence D]; Hes1 [ReMap, DoRothEA confidence D]; Spi1 [ARACNe-GTEx, PAZAR, DoRothEA confidence D]; Tfap2c [HOCOMOCO, PAZAR, DoRothEA confidence C]